A KEGG organism pathway
Organism: Pengzhenrongella sicca (Prokaryotes > Bacteria > Actinomycetota > Pengzhenrongella)
Genes are placed on KEGG's reference pathway by orthology. The organism may not use every step.

Reaction sequence 1 (genes listed for only part of it)
1. D-Glyceraldehyde 3-phosphate + Pyruvate <=> 1-Deoxy-D-xylulose 5-phosphate. Pyruvate + D-Glyceraldehyde 3-phosphate <=> 1-Deoxy-D-xylulose 5-phosphate + CO2 (R05636, EC 2.2.1.7). Catalysed by 1-deoxy-D-xylulose-5-phosphate synthase: J4E96_13130.
2. 1-Deoxy-D-xylulose 5-phosphate => 2-C-Methyl-D-erythritol 4-phosphate. 2-C-Methyl-D-erythritol 4-phosphate + NADP+ <=> 1-Deoxy-D-xylulose 5-phosphate + NADPH + H+ (R05688, EC 1.1.1.267). Catalysed by 1-deoxy-D-xylulose-5-phosphate reductoisomerase: J4E96_06230.
3. 2-C-Methyl-D-erythritol 4-phosphate => 4-(Cytidine 5'-diphospho)-2-C-methyl-D-erythritol. 2-C-Methyl-D-erythritol 4-phosphate + CTP <=> 4-(Cytidine 5'-diphospho)-2-C-methyl-D-erythritol + Diphosphate (R05633, EC 2.7.7.60). Catalysed by 2-C-methyl-D-erythritol 4-phosphate cytidylyltransferase: ispD (J4E96_01885).
4. 4-(Cytidine 5'-diphospho)-2-C-methyl-D-erythritol => 2-Phospho-4-(cytidine 5'-diphospho)-2-C-methyl-D-erythritol. 4-(Cytidine 5'-diphospho)-2-C-methyl-D-erythritol + ATP <=> 2-Phospho-4-(cytidine 5'-diphospho)-2-C-methyl-D-erythritol + ADP (R05634, EC 2.7.1.148). Catalysed by 4-diphosphocytidyl-2-C-methyl-D-erythritol kinase: J4E96_16560.
5. 2-Phospho-4-(cytidine 5'-diphospho)-2-C-methyl-D-erythritol => 2-C-Methyl-D-erythritol 2,4-cyclodiphosphate. 2-Phospho-4-(cytidine 5'-diphospho)-2-C-methyl-D-erythritol <=> 2-C-Methyl-D-erythritol 2,4-cyclodiphosphate + CMP (R05637, EC 4.6.1.12). Catalysed by 2-C-methyl-D-erythritol 2,4-cyclodiphosphate synthase: J4E96_01890.
6. 2-C-Methyl-D-erythritol 2,4-cyclodiphosphate => 1-Hydroxy-2-methyl-2-butenyl 4-diphosphate. 2-C-Methyl-D-erythritol 2,4-cyclodiphosphate + 2 Reduced ferredoxin <=> 1-Hydroxy-2-methyl-2-butenyl 4-diphosphate + H2O + 2 Oxidized ferredoxin (R08689, EC 1.17.7.1). Catalysed by (E)-4-hydroxy-3-methylbut-2-enyl-diphosphate synthase: ispG (J4E96_06295). Alternatively: 1-Hydroxy-2-methyl-2-butenyl 4-diphosphate + H2O + Oxidized flavodoxin <=> 2-C-Methyl-D-erythritol 2,4-cyclodiphosphate + Reduced flavodoxin (R10859, EC 1.17.7.3). Catalysed by (E)-4-hydroxy-3-methylbut-2-enyl-diphosphate synthase: ispG.
7. 1-Hydroxy-2-methyl-2-butenyl 4-diphosphate => Isopentenyl diphosphate. 1-Hydroxy-2-methyl-2-butenyl 4-diphosphate + 2 Reduced ferredoxin + 2 H+ <=> Isopentenyl diphosphate + 2 Oxidized ferredoxin + H2O (R05884, EC 1.17.7.4). Catalysed by 4-hydroxy-3-methylbut-2-en-1-yl diphosphate reductase: J4E96_16155.
8. Isopentenyl diphosphate <=> Dimethylallyl diphosphate. Reaction R01123. No gene is listed for this step.

Reaction sequence 2
1. Dimethylallyl diphosphate + Isopentenyl diphosphate => Geranyl diphosphate. Dimethylallyl diphosphate + Isopentenyl diphosphate <=> Diphosphate + Geranyl diphosphate (R01658, EC 2.5.1.1). Catalysed by geranylgeranyl diphosphate synthase, type I: J4E96_13320; geranylgeranyl diphosphate synthase, type II: J4E96_01065.
2. Geranyl diphosphate + Isopentenyl diphosphate => trans,trans-Farnesyl diphosphate. Geranyl diphosphate + Isopentenyl diphosphate <=> Diphosphate + trans,trans-Farnesyl diphosphate (R02003, EC 2.5.1.10). Catalysed by geranylgeranyl diphosphate synthase, type I: J4E96_13320; geranylgeranyl diphosphate synthase, type II: J4E96_01065.
3. trans,trans-Farnesyl diphosphate + Isopentenyl diphosphate => Geranylgeranyl diphosphate. trans,trans-Farnesyl diphosphate + Isopentenyl diphosphate <=> Diphosphate + Geranylgeranyl diphosphate (R02061, EC 2.5.1.29). Catalysed by geranylgeranyl diphosphate synthase, type I: J4E96_13320; geranylgeranyl diphosphate synthase, type II: J4E96_01065.

Further reactions
Acetyl-CoA <=> Acetoacetyl-CoA. 2 Acetyl-CoA <=> CoA + Acetoacetyl-CoA (R00238, EC 2.3.1.9). Catalysed by acetyl-CoA C-acetyltransferase: J4E96_00845, J4E96_04060.
Geranyl diphosphate + Isopentenyl diphosphate => 2-cis,6-trans-Farnesyl diphosphate. Geranyl diphosphate + Isopentenyl diphosphate <=> 2-cis,6-trans-Farnesyl diphosphate + Diphosphate (R08528, EC 2.5.1.68). Catalysed by short-chain Z-isoprenyl diphosphate synthase: J4E96_16190.
1-Hydroxy-2-methyl-2-butenyl 4-diphosphate => Dimethylallyl diphosphate. Dimethylallyl diphosphate + 2 Oxidized ferredoxin + H2O <=> 1-Hydroxy-2-methyl-2-butenyl 4-diphosphate + 2 Reduced ferredoxin + 2 H+ (R08210, EC 1.17.7.4). Catalysed by 4-hydroxy-3-methylbut-2-en-1-yl diphosphate reductase: J4E96_16155.
trans,trans-Farnesyl diphosphate => di-trans,poly-cis-Undecaprenyl diphosphate. trans,trans-Farnesyl diphosphate + 8 Isopentenyl diphosphate <=> di-trans,poly-cis-Undecaprenyl diphosphate + 8 Diphosphate (R06447, EC 2.5.1.31). Catalysed by undecaprenyl diphosphate synthase: J4E96_13950.

The pathway described above: Terpenoid backbone biosynthesis - Pengzhenrongella sicca
KEGG pathway psic00900
Class: Metabolism > Metabolism of terpenoids and polyketides
